Organism: Oryza alta
Source: MapMan bin assignment (PLAZA 5.0)

Genes assigned to this bin (2):
- GWHGAZTO050300
- GWHGAZTO096800

MapMan bin: Redox homeostasis > thiol-based redox regulation > thioredoxin reductase activities > ferredoxin-dependent thioredoxin reductase (FTR) complex > subunit beta
Identifier: 10.4.1.2.2
Parent bin: Redox homeostasis > thiol-based redox regulation > thioredoxin reductase activities > ferredoxin-dependent thioredoxin reductase (FTR) complex
